Organism: Solanum tuberosum
Source: MapMan bin assignment (Mercator4 v7, UniTato)

Genes assigned to this bin (2):
- Soltu.DM.02G005070
- Soltu.DM.02G022390

MapMan bin: 28 > 2 > 2 > 1 > 2
Identifier: 28.2.2.1.2
Parent bin: Plant reproduction > pollination and fertilization > pollen tube growth > pollen tube guidance
